Dimethylallyl diphosphate biosynthesis in Paracoccus sulfuroxidans

Class: Isoprenoid biosynthesis. Proteins placed by automatic annotation (unreviewed entries).

Sub-pathway: dimethylallyl diphosphate from (2E)-4-hydroxy-3-methylbutenyl diphosphate
Step 1 of 1: 4-hydroxy-3-methylbut-2-enyl diphosphate reductase (EC 1.17.7.4). Genes: ispH (IQ24_00017, A0A562P1M6)
  isopentenyl diphosphate + 2 oxidized [2Fe-2S]-[ferredoxin] + H2O = (2E)-4-hydroxy-3-methylbut-2-enyl diphosphate + 2 reduced [2Fe-2S]-[ferredoxin] + 2 H(+) [RHEA:24488]
  dimethylallyl diphosphate + 2 oxidized [2Fe-2S]-[ferredoxin] + H2O = (2E)-4-hydroxy-3-methylbut-2-enyl diphosphate + 2 reduced [2Fe-2S]-[ferredoxin] + 2 H(+) [RHEA:24825]
